Path2Models BMID000000140726: Limonene and pinene degradation
Organism: Thalassiosira pseudonana CCMP1335
1 reaction and 2 genes.
The model assigns no subsystems; reactions are grouped by the KEGG pathway of their KEGG reaction, so a group may be only a fragment of its pathway. Arrows are two-way because the pipeline did not curate directions.

1. Aldehyde:NAD+ oxidoreductase, EC 1.2.1.3
   H2O + perillyl aldehyde + NAD(+) ⇌ 2 H(+) + NADH(2-) + perillate  (intracellular)
   Genes: ALD3 or ALD1